Type III secretion system in Varunaivibrio sulfuroxidans TC8

Genome GCF_029318635.1 (Alphaproteobacteria); 6 of 37 orthologous groups present.

- FlgN, Flagellar biosynthesis/type III secretory pathway chaperone FlgN (COG3418): P3M64_RS06065 (WP_132938745.1, 147 aa)
- MltE, Lytic murein transglycosylase or regulatory protein (may contain LysM/invasin domain), includes type III secretion system proteins IagB/IpgF/YsaH (COG0741): P3M64_RS02940 (WP_165886230.1, 705 aa), P3M64_RS11770 (WP_132938526.1, 617 aa)
- SctL, Flagellar biosynthesis/Type III secretion system stator protein FliH/YscL/OrgB/HrpE, SctL family (COG1317): P3M64_RS12215 (WP_132938443.1, 312 aa)
- SctN, Flagellar biosynthesis/Type III secretion system ATPase FliI/YscN/InvC/EscN, SctN family (COG1157): P3M64_RS12165 (WP_132938452.1, 448 aa)
- SctQ, Flagellar biosynthesis/Type III secretion system protein FliN/YscQ/SpaO/HrcQ, SctQ family (COG1886): P3M64_RS04640 (WP_132939750.1, 89 aa), P3M64_RS12210 (WP_132938444.1, 124 aa)
- YlqH, Type III secretion system substrate exporter, FlhB-like (COG2257): P3M64_RS05920 (WP_243644761.1, 130 aa)
Not found in this genome: LcrH (COG6021), LcrQ (COG6030), SctA (COG6009), SctB (COG6010), SctD (COG6011), SctE (COG5613), SctF (COG6012), SctG (COG3126), SctI (COG6013), SctJ (COG4669), SctK (COG6014), SctO (COG6015), SctP (COG6016), SctR (COG4790), SctS (COG4794), SctT (COG4791), SctU (COG4792), SctV (COG4789), SctW (COG6017), SycN (COG6023), TyeA (COG6024), YopE (COG6025), YopH (COG5599), YopM (COG4886), YopP (COG6026), YopR (COG6028), YopT (COG6029), YscB (COG6020), YscE (COG6019), YscG (COG6018), YscX (COG6022)
